KCNN4: predicted functional interactions
Reactome functional interaction network. Organism: Homo sapiens.

- KCNN4 has a predicted functional interaction (classifier score) with RYR2 (0.88).